One subsystem of EMBL GEMs Cribrihabitans marinus DSM 29340, a genome-scale metabolic model of Cribrihabitans marinus DSM 29340: 3 reactions and 1 gene.
The model file names no subsystems; reactions are grouped by the subsystem or pathway that their identifiers have in BiGG, VMH, KEGG or MetaCyc, so a group may be only a fragment of its pathway.

- Methanesulfonate + O2 + Flavin mononucleotide reduced => Formaldehyde + FMN + H+ + H2O + Sulfite in the cytosol. FmnRD dependent monooxygenase  methanesulfonate, encoded by WP_092365474.1.
- O2 + Flavin mononucleotide reduced + Hexanesulfonate => FMN + H+ + H2O + Sulfite + Hexanal in the cytosol. FMN dependent monooxygenase  hexanesulfonate, encoded by WP_092365474.1.
- O2 + Taurine + Flavin mononucleotide reduced => FMN + H+ + H2O + Sulfite + Aminoacetaldehyde in the cytosol. FMN dependent monooxygenase  taurine, encoded by WP_092365474.1.

Subsystem: Phosphate and sulfur